A KEGG organism pathway
Organism: Crotalus tigris (Tiger rattlesnake) (Eukaryotes > Animals > Reptiles > Squamata)
Derived from the reference map by orthology, which does not show that the pathway is active here.

[Genes]
* DNTT (120306901): DNA nucleotidylexotransferase [K00977; EC 2.7.7.31]
* POLL (120302576): DNA polymerase lambda isoform X1 [K03512; EC 2.7.7.7, 4.2.99.-]
* POLM (120318806): DNA-directed DNA\/RNA polymerase mu [K03513; EC 2.7.7.7]
* FEN1 (120312434): flap endonuclease-1 [K04799; EC 3.1.-.-]
* PRKDC (120303854): DNA-dependent protein kinase catalytic subunit isoform X1 [K06642; EC 2.7.11.1]
* LIG4 (120300346): DNA ligase 4 [K10777; EC 6.5.1.1]
* MRE11 (120310565): double-strand break repair protein MRE11 [K10865]
* RAD50 (120304764): DNA repair protein RAD50 [K10866; EC 3.6.-.-]
* XRCC6 (120304694): ATP-dependent DNA helicase 2 subunit 1 [K10884]
* XRCC5 (120298284): ATP-dependent DNA helicase 2 subunit 2 [K10885]
* XRCC4 (120312216): DNA-repair protein XRCC4 [K10886]
* DCLRE1C (120314453): DNA cross-link repair 1C protein [K10887; EC 3.1.-.-]
* NHEJ1 (120310411): non-homologous end-joining factor 1 [K10980]

The pathway described above: Non-homologous end-joining - Crotalus tigris (Tiger rattlesnake)
KEGG pathway ctig03450
Class: Genetic Information Processing > Replication and repair
